Exchange and demand reactions in Legionella wadsworthii DSM 21896 ATCC 33877
Subsystem of EMBL GEMs Legionella wadsworthii DSM 21896 ATCC 33877, a genome-scale metabolic model of Legionella wadsworthii DSM 21896 ATCC 33877. It holds 141 reactions.

Boundary reactions, extracellular space, both ways: (S)-Propane-1,2-diol; D-Glucose; H2O; H+; 2-Phosphoglycolate; 3,4-Dihydroxybenzoate; L-Leucine; 3-Oxoadipate; L-alanine-D-glutamate-meso-2,6-diaminoheptanedioate; 4-Hydroxybenzaldehyde; 4-Hydroxybenzoate; L-Alanine; Chloride; L-Arabinose; 4-Aminobutanoate; Acetoacetate; Acetaldehyde; Acetate; Phosphate; Ammonium; Adenine; L-Malate; D-Alanyl-D-alanine; L-Asparagine; L-Cysteine; D-Alanine; L-Glutamine; Glycine; L-Serine; L-Threonine; L-Arginine; Allantoin; N-Acetyl-D-glucosamine(anhydrous)N-Acetylmuramic acid; D Arabinose; Fe3+; L-Lysine; Ornithine; L-Aspartate; Arsenite; Arsenate; Potassium; L-Proline; Methanol; Butanol; Butyrate (n-C4:0); Benzaldehyde; Benzoate; Calcium; Magnesium; Mn2+; Co2+; Zinc; Succinate; Formate; Oxalate; CO2; Core oligosaccharide lipid A; Cu2+; Cu+; O2; L-Glutamate; Decanoate (n-C10:0); Dodecanoate (n-C12:0); D-Serine; D-Galacturonate; Hexadecanoate (n-C16:0); Hexadecenoate (n-C16:1); Octadecanoate (n-C18:0); Octadecenoate (n-C18:1); Tetradecanoate (n-C14:0); Ethanol; H2; Fe2+; Folate; Fumarate; D-Glucose 1-phosphate; Sn-Glycero-3-phosphocholine; Sn-Glycero-3-phospho-1-inositol; Glycerophosphoserine; D-Galactose; Beta D-Galactose; D-Galactarate; Reduced glutathione; D-Gluconate; D-Glucarate; D-Glucuronate; Glycerol 3-phosphate; Glycine betaine; Glycerol 2-phosphate; (R)-Glycerate; Glycogen; Glycerol; Oxidized glutathione; Hydrogen peroxide; Guanine; Hydrogen sulfide; 3-hydroxycinnamic acid; L-Histidine; 4-Hydroxyphenylacetate; 3-(3-hydroxy-phenyl)propionate; Hypoxanthine; Hexanoate (n-C6:0); Isobutyrate; L-Isoleucine; Myo-Inositol; KDO(2)-lipid IV(A); KDO(2)-lipid (A); Hepta-acylated core oligosaccharide lipid A (E. coli); Hepta-acylated KDO(2)-lipid (A); L-Lactate; Maltoheptaose; D-Mannose 6-phosphate; L-Methionine; Nitrous oxide; Nitrite; Nitrate; Nitric oxide; Oxaloacetate; Undecaprenyl diphosphate galactose-rhamnose-mannose-abequose-acetyl; Octanoate (n-C8:0); Orotate; Propionate (n-C3:0); L-Prolinylglycine; Putrescine; Pyruvate; Sulfate; L-Tyrosine; L-Valine; Spermidine; Shikimate; Sulfur; Toluene; Trehalose; Tetradecenoate (n-C14:1); Vanillate; Xanthine.

Boundary reactions, cytosol, leaves the system: 2-Octaprenyl-6-hydroxyphenol; 4-Hydroxy-benzyl alcohol; 5'-deoxyribose; Heme O; Lipoate (protein bound).